# Vesicle trafficking > post-Golgi trafficking > vesicle tethering > Golgin-mediated tethering

Organism: Davidia involucrata
Source: MapMan bin assignment (PLAZA 5.0)

Vesicle trafficking > post-Golgi trafficking > vesicle tethering > Golgin-mediated tethering > golgin (GRIP) (2):
- Dinv08526
- Dinv40173

Vesicle trafficking > post-Golgi trafficking > vesicle tethering > Golgin-mediated tethering > golgin (CASP) (1):
Dinv40420

Vesicle trafficking > post-Golgi trafficking > vesicle tethering > Golgin-mediated tethering > golgin (GC1) (1):
Dinv36695

Vesicle trafficking > post-Golgi trafficking > vesicle tethering > Golgin-mediated tethering > golgin (GC2) (2):
Dinv10174 Dinv18253

Vesicle trafficking > post-Golgi trafficking > vesicle tethering > Golgin-mediated tethering > golgin (GC3/GC4) (2):
Dinv32529, Dinv43871

Vesicle trafficking > post-Golgi trafficking > vesicle tethering > Golgin-mediated tethering > golgin (GC5/TMF) (2):
Dinv30477, Dinv38015

Vesicle trafficking > post-Golgi trafficking > vesicle tethering > Golgin-mediated tethering > golgin (GC6) (2):
Dinv37611, Dinv38912

Identifier: 22.3.4.10
Parent bin: Vesicle trafficking > post-Golgi trafficking > vesicle tethering
Child terms with annotated genes: Vesicle trafficking > post-Golgi trafficking > vesicle tethering > Golgin-mediated tethering > golgin (GRIP) (2); Vesicle trafficking > post-Golgi trafficking > vesicle tethering > Golgin-mediated tethering > golgin (CASP) (1); Vesicle trafficking > post-Golgi trafficking > vesicle tethering > Golgin-mediated tethering > golgin (GC1) (1); Vesicle trafficking > post-Golgi trafficking > vesicle tethering > Golgin-mediated tethering > golgin (GC2) (2); Vesicle trafficking > post-Golgi trafficking > vesicle tethering > Golgin-mediated tethering > golgin (GC3/GC4) (2); Vesicle trafficking > post-Golgi trafficking > vesicle tethering > Golgin-mediated tethering > golgin (GC5/TMF) (2); Vesicle trafficking > post-Golgi trafficking > vesicle tethering > Golgin-mediated tethering > golgin (GC6) (2)
